Isopentenyl diphosphate biosynthesis via DXP pathway in Luteimonas terrae

Class: Isoprenoid biosynthesis. Proteins placed by automatic annotation (unreviewed entries).

Sub-pathway: isopentenyl diphosphate from 1-deoxy-D-xylulose 5-phosphate
Step 1 of 6: 1-deoxy-D-xylulose-5-phosphate reductoisomerase (EC 1.1.1.267). Genes: dxr (E2F49_05865, A0A4R5UE24)
  2-C-methyl-D-erythritol 4-phosphate + NADP(+) = 1-deoxy-D-xylulose 5-phosphate + NADPH + H(+) [RHEA:13717]
Step 2 of 6: 2-C-methyl-D-erythritol 4-phosphate cytidylyltransferase (EC 2.7.7.60). Genes: ispD (E2F49_00870, A0A4R5UBR3)
  2-C-methyl-D-erythritol 4-phosphate + CTP + H(+) = 4-CDP-2-C-methyl-D-erythritol + diphosphate [RHEA:13429]
Step 3 of 6: 4-(cytidine 5'-diphospho)-2-C-methyl-D-erythritol kinase (EC 2.7.1.148). Genes: ispE (E2F49_13515, A0A4R5U7C2)
  4-CDP-2-C-methyl-D-erythritol + ATP = 4-CDP-2-C-methyl-D-erythritol 2-phosphate + ADP + H(+) [RHEA:18437]
Step 4 of 6: 2-C-methyl-D-erythritol 2,4-cyclodiphosphate synthase (EC 4.6.1.12). Genes: ispF (E2F49_00875, A0A4R5UBR4)
  4-CDP-2-C-methyl-D-erythritol 2-phosphate = 2-C-methyl-D-erythritol 2,4-cyclic diphosphate + CMP [RHEA:23864]
Step 5 of 6: (E)-4-hydroxy-3-methylbut-2-enyl-diphosphate synthase (flavodoxin) (EC 1.17.7.3). Genes: ispG (E2F49_02395, A0A4R5UFB4)
  (2E)-4-hydroxy-3-methylbut-2-enyl diphosphate + oxidized [flavodoxin] + H2O + 2 H(+) = 2-C-methyl-D-erythritol 2,4-cyclic diphosphate + reduced [flavodoxin] [RHEA:43604]
Step 6 of 6: 4-hydroxy-3-methylbut-2-enyl diphosphate reductase (EC 1.17.7.4). Genes: ispH (E2F49_01595, A0A4R5UC23)
  isopentenyl diphosphate + 2 oxidized [2Fe-2S]-[ferredoxin] + H2O = (2E)-4-hydroxy-3-methylbut-2-enyl diphosphate + 2 reduced [2Fe-2S]-[ferredoxin] + 2 H(+) [RHEA:24488]
  dimethylallyl diphosphate + 2 oxidized [2Fe-2S]-[ferredoxin] + H2O = (2E)-4-hydroxy-3-methylbut-2-enyl diphosphate + 2 reduced [2Fe-2S]-[ferredoxin] + 2 H(+) [RHEA:24825]
